One subsystem of EMBL GEMs Streptomyces scabiei 87 22, a genome-scale metabolic model of Streptomyces scabiei 87 22: 7 reactions and 8 genes.
The model file names no subsystems; reactions are grouped by the subsystem or pathway that their identifiers have in BiGG, VMH, KEGG or MetaCyc, so a group may be only a fragment of its pathway.

reaction | equation | compartment | EC | gene rule | PMID
Allantoinase | Allantoin + H2O -> Allantoate + H+ | cytosol | 3.5.2.5 | allB [WP_012999683_1] or ACSCB3_RS19520 [WP_013002821_1] | -
GLYCL 2 | CO2 + 5,10-Methylenetetrahydrofolate + NADH + Ammonium -> Glycine + NAD+ + 5,6,7,8-Tetrahydrofolate | cytosol | 2.1.2.10 | gcvT [WP_037724756_1] | -
Carboxylic acid dissociation | CO2 + H2O <-> Carbonic acid | cytosol | - | WP_013000121.1 or ACSCB3_RS15235 [WP_013003805_1] or WP_041669002.1 | -
Nitric oxide dioxygenase | NADH + 2 Nitric oxide + 2 O2 -> H+ + NAD+ + 2 Nitrate | cytosol | 1.14.12.17 | ACSCB3_RS02180 [WP_037728810_1] | -
Ferredoxin-nitrate reductase | 2 H+ + Nitrate + 2 Reduced ferredoxin -> H2O + Nitrite + 2 Oxidized ferredoxin | cytosol | 1.7.7.2 | WP_013000141.1 | -
Nitric oxide dioxygenase | NADPH + 2 Nitric oxide + 2 O2 -> H+ + NADP+ + 2 Nitrate | cytosol | 1.14.12.17 | ACSCB3_RS02180 [WP_037728810_1] | -
Ureidoglycolate hydrolase | 2 H+ + H2O + (-)-Ureidoglycolate -> CO2 + Glyoxylate + 2 Ammonium | cytosol | 3.5.3.19 | - | -

Genes: allB, ACSCB3_RS19520, gcvT, WP_013000121.1, ACSCB3_RS15235, WP_041669002.1, WP_013000141.1, ACSCB3_RS02180

Subsystem: Nitrogen metabolism